One subsystem of EMBL GEMs Roseovarius pacificus DSM 29589, a genome-scale metabolic model of Roseovarius pacificus DSM 29589: 119 reactions and 101 genes.
The model file names no subsystems; reactions are grouped by the subsystem or pathway that their identifiers have in BiGG, VMH, KEGG or MetaCyc, so a group may be only a fragment of its pathway.

reaction | equation | compartment | EC | gene rule | PMID
2-Acyl-sn-glycero-3-phosphoethanolamine (n-C12:0) transporter via facilitated diffusion (periplasm) | 2-Acyl-sn-glycero-3-phosphoethanolamine (n-C12:0) [periplasm] → 2-Acyl-sn-glycero-3-phosphoethanolamine (n-C12:0) [cytosol] | several | - | - | -
2-Acyl-sn-glycero-3-phosphoethanolamine (n-C14:0) transporter via facilitated diffusion (periplasm) | 2-Acyl-sn-glycero-3-phosphoethanolamine (n-C14:0) [periplasm] → 2-Acyl-sn-glycero-3-phosphoethanolamine (n-C14:0) [cytosol] | several | - | - | -
2-Acyl-sn-glycero-3-phosphoethanolamine (n-C14:1) transporter via facilitated diffusion (periplasm) | 2-Acyl-sn-glycero-3-phosphoethanolamine (n-C14:1) [periplasm] → 2-Acyl-sn-glycero-3-phosphoethanolamine (n-C14:1) [cytosol] | several | - | - | -
2-Acyl-sn-glycero-3-phosphoethanolamine (n-C16:0) transporter via facilitated diffusion (periplasm) | 2-Acyl-sn-glycero-3-phosphoethanolamine (n-C16:0) [periplasm] → 2-Acyl-sn-glycero-3-phosphoethanolamine (n-C16:0) [cytosol] | several | - | - | -
2-Acyl-sn-glycero-3-phosphoethanolamine (n-C16:1) transporter via facilitated diffusion (periplasm) | 2-Acyl-sn-glycero-3-phosphoethanolamine (n-C16:1) [periplasm] → 2-Acyl-sn-glycero-3-phosphoethanolamine (n-C16:1) [cytosol] | several | - | - | -
2-Acyl-sn-glycero-3-phosphoethanolamine (n-C18:0) transporter via facilitated diffusion (periplasm) | 2-Acyl-sn-glycero-3-phosphoethanolamine (n-C18:0) [periplasm] → 2-Acyl-sn-glycero-3-phosphoethanolamine (n-C18:0) [cytosol] | several | - | - | -
2-Acyl-sn-glycero-3-phosphoethanolamine (n-C18:1) transporter via facilitated diffusion (periplasm) | 2-Acyl-sn-glycero-3-phosphoethanolamine (n-C18:1) [periplasm] → 2-Acyl-sn-glycero-3-phosphoethanolamine (n-C18:1) [cytosol] | several | - | - | -
2DHGLCNkt tpp | H+ [periplasm] + 2-Dehydro-D-gluconate [periplasm] → H+ [cytosol] + 2-Dehydro-D-gluconate [cytosol] | several | - | - | -
H+/Isovalerate symport (periplasm) | H+ [periplasm] + 3-Methylbutanoic acid [periplasm] → H+ [cytosol] + 3-Methylbutanoic acid [cytosol] | several | - | WP_073033089.1 | -
Na+/Isovalerate symport (periplasm) | Sodium [periplasm] + 3-Methylbutanoic acid [periplasm] → Sodium [cytosol] + 3-Methylbutanoic acid [cytosol] | several | - | WP_073033089.1 | -
4-hydroxybenzoaldehyde transport in via proton symport  (periplasm) | H+ [periplasm] + 4-Hydroxybenzaldehyde [periplasm] → H+ [cytosol] + 4-Hydroxybenzaldehyde [cytosol] | several | - | - | -
4 hydroxyphenylacetate transport in via proton symport periplasm | H+ [periplasm] + 4-Hydroxyphenylacetate [periplasm] → H+ [cytosol] + 4-Hydroxyphenylacetate [cytosol] | several | - | WP_084729369.1 | -
Acetate reversible transport via proton symport (periplasm) | Acetate [periplasm] + H+ [periplasm] ⇌ Acetate [cytosol] + H+ [cytosol] | several | - | WP_073033089.1 | -
Na+/Acetate symport (periplasm) | Acetate [periplasm] + Sodium [periplasm] ⇌ Acetate [cytosol] + Sodium [cytosol] | several | - | WP_073033089.1 | -
Adenosine transport in via proton symport (periplasm) | Adenosine [periplasm] + H+ [periplasm] ⇌ Adenosine [cytosol] + H+ [cytosol] | several | - | - | -
D-alanyl-D-alanine (DalaDala) transport via ABC system (periplasm) | ATP [cytosol] + H2O [cytosol] + D-Alanyl-D-alanine [periplasm] → ADP [cytosol] + D-Alanyl-D-alanine [cytosol] + H+ [cytosol] + Phosphate [cytosol] | several | - | (WP_073031329.1 and WP_073033636.1 and WP_073033637.1 and WP_073034749.1 and WP_073037694.1) or (WP_073031329.1 and WP_073033636.1 and WP_073033637.1 and WP_073037694.1 and WP_073037697.1) | -
L-arabinose transport via proton symport (periplasm) | L-Arabinose [periplasm] + H+ [periplasm] ⇌ L-Arabinose [cytosol] + H+ [cytosol] | several | - | WP_073031546.1 | -
Arsenite transporter via sodium antiport (periplasm) | Arsenite [cytosol] + Sodium [periplasm] → Sodium [cytosol] + Arsenite [periplasm] | several | - | WP_073033671.1 | -
L-aspartate transport via ABC system (periplasm) | ATP [cytosol] + H2O [cytosol] + L-Aspartate [periplasm] → ADP [cytosol] + L-Aspartate [cytosol] + H+ [cytosol] + Phosphate [cytosol] | several | 3.6.3.21 | WP_073035714.1 and WP_073035715.1 and WP_073035716.1 and WP_073035717.1 | -
L-aspartate transport in via proton symport (periplasm) | L-Aspartate [periplasm] + H+ [periplasm] → L-Aspartate [cytosol] + H+ [cytosol] | several | - | WP_084729450.1 | -
Butanol transport via proton symport (periplasm) | H+ [periplasm] + Butanol [periplasm] ⇌ H+ [cytosol] + Butanol [cytosol] | several | - | - | -
Butyrate transport via proton symport, reversible (periplasm) | Butyrate (n-C4:0) [periplasm] + H+ [periplasm] ⇌ Butyrate (n-C4:0) [cytosol] + H+ [cytosol] | several | - | WP_073033089.1 | -
Butyrate transport via sodium symport (periplasm) | Butyrate (n-C4:0) [periplasm] + Sodium [periplasm] → Butyrate (n-C4:0) [cytosol] + Sodium [cytosol] | several | - | WP_073033089.1 | -
Benzaldehyde transport in via proton symport (periplasm) | H+ [periplasm] + Benzaldehyde [periplasm] → H+ [cytosol] + Benzaldehyde [cytosol] | several | - | - | -
Calcium transport via ABC system (periplasm) | ATP [cytosol] + H2O [cytosol] + Calcium [periplasm] → ADP [cytosol] + Calcium [cytosol] + H+ [cytosol] + Phosphate [cytosol] | several | 3.6.3.8 | WP_073033236.1 | -
L-Cysteinylglycine (Cys-Gly) transport via ABC system (periplasm) | ATP [cytosol] + H2O [cytosol] + Cys-Gly [periplasm] → ADP [cytosol] + Cys-Gly [cytosol] + H+ [cytosol] + Phosphate [cytosol] | several | - | (WP_073031329.1 and WP_073033636.1 and WP_073033637.1 and WP_073034749.1 and WP_073037694.1) or (WP_073031329.1 and WP_073033636.1 and WP_073033637.1 and WP_073037694.1 and WP_073037697.1) | -
CO2 transporter via diffusion (periplasm) | CO2 [periplasm] ⇌ CO2 [cytosol] | several | - | none (spontaneous) | -
Chromate transport via ABC system (periplasm) | ATP [cytosol] + H2O [cytosol] + Chromate [periplasm] → ADP [cytosol] + H+ [cytosol] + Phosphate [cytosol] + Chromate [cytosol] | several | - | WP_073035789.1 and WP_073035791.1 and WP_073035793.1 and WP_084729209.1 | -
Ethanesulfonate transport via ABC system (periplasm) | ATP [cytosol] + H2O [cytosol] + Ethanesulfonate [periplasm] → ADP [cytosol] + Ethanesulfonate [cytosol] + H+ [cytosol] + Phosphate [cytosol] | several | - | (WP_073033111.1 and WP_073034939.1 and WP_073034940.1) or (WP_073034241.1 and WP_073034242.1 and WP_073034243.1) | -
Ethanol reversible transport via diffusion (periplasm) | Ethanol [periplasm] ⇌ Ethanol [cytosol] | several | - | none (spontaneous) | -
Fatty-acid--CoA ligase (isobutanoate transport via vectoral Co-A coupling) | ATP [cytosol] + CoA [cytosol] + H+ [periplasm] + Isobutyrate [periplasm] → AMP [cytosol] + H+ [cytosol] + Diphosphate [cytosol] + Isobutyryl-CoA [cytosol] | several | - | WP_073036492.1 | -
Fatty-acid--CoA ligase (butanoate transport via vectoral Co-A coupling) | ATP [cytosol] + CoA [cytosol] + Butyrate (n-C4:0) [periplasm] + H+ [periplasm] → AMP [cytosol] + Butanoyl-CoA [cytosol] + H+ [cytosol] + Diphosphate [cytosol] | several | - | WP_073036492.1 | -
Fatty-acid--CoA ligase (isovalerate transport via vectoral Co-A coupling) | ATP [cytosol] + CoA [cytosol] + H+ [periplasm] + 3-Methylbutanoic acid [periplasm] → AMP [cytosol] + H+ [cytosol] + Diphosphate [cytosol] + Isovaleryl-CoA [cytosol] | several | - | WP_073036492.1 | -
Iron (II) transport via ABC system (GTP) (periplasm) | GTP [cytosol] + H2O [cytosol] + Fe2+ [periplasm] → Fe2+ [cytosol] + GDP [cytosol] + H+ [cytosol] + Phosphate [cytosol] | several | - | WP_073036209.1 | -
Iron (III) transport via ABC system (GTP) (periplasm) | GTP [cytosol] + H2O [cytosol] + Fe3+ [periplasm] → Fe3+ [cytosol] + GDP [cytosol] + H+ [cytosol] + Phosphate [cytosol] | several | - | WP_073036209.1 | -
Enterochelin transport2 via ABC system periplasm | ATP [cytosol] + Enterochelin [cytosol] + H2O [cytosol] → ADP [cytosol] + H+ [cytosol] + Phosphate [cytosol] + Enterochelin [periplasm] | several | - | WP_073033811.1 | -
D-galacturonate transport via proton symport, reversible (periplasm) | D-Galacturonate [periplasm] + H+ [periplasm] ⇌ D-Galacturonate [cytosol] + H+ [cytosol] | several | - | - | -
D-glucose transport in via proton symport (periplasm) | D-Glucose [periplasm] + H+ [periplasm] → D-Glucose [cytosol] + H+ [cytosol] | several | - | WP_073031546.1 | -
D-glucuronate transport via proton symport, reversible (periplasm) | D-Glucuronate [periplasm] + H+ [periplasm] ⇌ D-Glucuronate [cytosol] + H+ [cytosol] | several | - | - | -
L-glutamine transport via ABC system (periplasm) | ATP [cytosol] + H2O [cytosol] + L-Glutamine [periplasm] → ADP [cytosol] + L-Glutamine [cytosol] + H+ [cytosol] + Phosphate [cytosol] | several | 3.6.3.21 | (WP_073033862.1 and WP_073034226.1) or (WP_073034778.1 and WP_073034779.1 and WP_073034780.1) or (WP_073031470.1 and WP_073031472.1 and WP_073031480.1 and WP_073031483.1 and WP_073031486.1) | -
L-glutamate transport via ABC system (periplasm) | ATP [cytosol] + H2O [cytosol] + L-Glutamate [periplasm] → ADP [cytosol] + L-Glutamate [cytosol] + H+ [cytosol] + Phosphate [cytosol] | several | 3.6.3.21 | WP_073035714.1 and WP_073035715.1 and WP_073035716.1 and WP_073035717.1 | -
L-glutamate transport via proton symport, reversible (periplasm) | L-Glutamate [periplasm] + H+ [periplasm] ⇌ L-Glutamate [cytosol] + H+ [cytosol] | several | - | WP_084729450.1 | -
Glycine betaine transport via ABC system (periplasm) | ATP [cytosol] + H2O [cytosol] + Glycine betaine [periplasm] → ADP [cytosol] + Glycine betaine [cytosol] + H+ [cytosol] + Phosphate [cytosol] | several | - | WP_073036173.1 and WP_073036175.1 and WP_073036177.1 | -
Glycerol-3-phosphate : phosphate antiporter (periplasm) | Phosphate [cytosol] + Glycerol 3-phosphate [periplasm] → Glycerol 3-phosphate [cytosol] + Phosphate [periplasm] | several | - | - | -
Glycerol transport via channel (periplasm) | Glycerol [cytosol] ⇌ Glycerol [periplasm] | several | - | none (spontaneous) | -
H2O transport via diffusion (periplasm) | H2O [periplasm] ⇌ H2O [cytosol] | several | - | none (spontaneous) | -
L-histidine transport via ABC system (periplasm) | ATP [cytosol] + H2O [cytosol] + L-Histidine [periplasm] → ADP [cytosol] + H+ [cytosol] + L-Histidine [cytosol] + Phosphate [cytosol] | several | 3.6.3.21 | (WP_073033862.1 and WP_073034226.1) or (WP_073035714.1 and WP_073035715.1 and WP_073035716.1 and WP_073035717.1) or (WP_073031470.1 and WP_073031472.1 and WP_073031480.1 and WP_073031483.1 and WP_073031486.1) | -
L-isoleucine transport via ABC system (periplasm) | ATP [cytosol] + H2O [cytosol] + L-Isoleucine [periplasm] → ADP [cytosol] + H+ [cytosol] + L-Isoleucine [cytosol] + Phosphate [cytosol] | several | - | (WP_073035714.1 and WP_073035715.1 and WP_073035716.1 and WP_073035717.1) or (WP_073032852.1 and WP_073033903.1 and WP_073036059.1 and WP_073036061.1 and WP_073038042.1) or (WP_073033382.1 and WP_073034460.1 and WP_073036058.1 and WP_073036059.1 and WP_073036060.1) or (WP_073033901.1 and WP_073033903.1 and WP_073034892.1 and WP_073034895.1 and WP_084728911.1) or (WP_073033902.1 and WP_073033978.1 and WP_073034458.1 and WP_073036058.1 and WP_084729237.1) | -
Isethionate transport via ABC system (periplasm) | ATP [cytosol] + H2O [cytosol] + Isethionic acid [periplasm] → ADP [cytosol] + H+ [cytosol] + Isethionic acid [cytosol] + Phosphate [cytosol] | several | - | (WP_073033111.1 and WP_073034939.1 and WP_073034940.1) or (WP_073034241.1 and WP_073034242.1 and WP_073034243.1) | -
KDO(2)-lipid IV A transport via ABC system (periplasm) | ATP [cytosol] + H2O [cytosol] + KDO(2)-lipid IV(A) [cytosol] → ADP [cytosol] + H+ [cytosol] + Phosphate [cytosol] + KDO(2)-lipid IV(A) [periplasm] | several | - | WP_073033497.1 | -
L-leucine transport via ABC system (periplasm) | ATP [cytosol] + H2O [cytosol] + L-Leucine [periplasm] → ADP [cytosol] + H+ [cytosol] + L-Leucine [cytosol] + Phosphate [cytosol] | several | - | (WP_073034460.1 and WP_073036058.1 and WP_073036059.1 and WP_073036060.1) or (WP_073035714.1 and WP_073035715.1 and WP_073035716.1 and WP_073035717.1) or (WP_073031470.1 and WP_073031472.1 and WP_073031480.1 and WP_073031483.1 and WP_073031486.1) or (WP_073032852.1 and WP_073033903.1 and WP_073036059.1 and WP_073036061.1 and WP_073038042.1) or (WP_073032852.1 and WP_073034197.1 and WP_073034460.1 and WP_073036058.1 and WP_073036059.1) or (WP_073033382.1 and WP_073034460.1 and WP_073036058.1 and WP_073036059.1 and WP_073036060.1) or (WP_073033382.1 and WP_073034773.1 and WP_073036058.1 and WP_073036059.1 and WP_073036060.1) or (WP_073033901.1 and WP_073033903.1 and WP_073034892.1 and WP_073034895.1 and WP_084728911.1) or (WP_073033902.1 and WP_073033978.1 and WP_073034458.1 and WP_073036058.1 and WP_084729237.1) or (WP_073034197.1 and WP_073034460.1 and WP_073036058.1 and WP_073036059.1 and WP_073036060.1) or (WP_073034197.1 and WP_073034773.1 and WP_073036058.1 and WP_073036059.1 and WP_073036060.1) | -
Methanol reversible transport via diffusion (periplasm) | Methanol [periplasm] ⇌ Methanol [cytosol] | several | - | none (spontaneous) | -
L-methionine transport via ABC system (periplasm) | ATP [cytosol] + H2O [cytosol] + L-Methionine [periplasm] → ADP [cytosol] + H+ [cytosol] + L-Methionine [cytosol] + Phosphate [cytosol] | several | - | (WP_073033340.1 and WP_073033836.1) or (WP_073035714.1 and WP_073035715.1 and WP_073035716.1 and WP_073035717.1) | -
Methanesulfonate transport via ABC system (periplasm) | ATP [cytosol] + H2O [cytosol] + Methanesulfonate [periplasm] → ADP [cytosol] + H+ [cytosol] + Methanesulfonate [cytosol] + Phosphate [cytosol] | several | - | (WP_073033111.1 and WP_073034939.1 and WP_073034940.1) or (WP_073034241.1 and WP_073034242.1 and WP_073034243.1) | -
Nitrate transport via ABC system (periplasm) | ATP [cytosol] + H2O [cytosol] + Nitrate [periplasm] → ADP [cytosol] + H+ [cytosol] + Nitrate [cytosol] + Phosphate [cytosol] | several | 3.6.3.26 | WP_073033949.1 and WP_073033951.1 | -
Nitrate transport in via proton symport (periplasm) | H+ [periplasm] + Nitrate [periplasm] → H+ [cytosol] + Nitrate [cytosol] | several | - | WP_073035291.1 | -
Oxalate:Formate antiporter (periplasm) | Formate [cytosol] + Oxalate [periplasm] ⇌ Oxalate [cytosol] + Formate [periplasm] | several | - | - | -
Phosphatidate transport via ABC system (n-C12:0, periplasm) | ATP [cytosol] + H2O [cytosol] + 1,2-didodecanoyl-sn-glycerol 3-phosphate [cytosol] → ADP [cytosol] + H+ [cytosol] + Phosphate [cytosol] + 1,2-didodecanoyl-sn-glycerol 3-phosphate [periplasm] | several | - | WP_073033497.1 | -
Phosphatidate transport via ABC system (n-C14:0, periplasm) | ATP [cytosol] + H2O [cytosol] + 1,2-ditetradecanoyl-sn-glycerol 3-phosphate [cytosol] → ADP [cytosol] + H+ [cytosol] + Phosphate [cytosol] + 1,2-ditetradecanoyl-sn-glycerol 3-phosphate [periplasm] | several | - | WP_073033497.1 | -
Phosphatidate transport via ABC system (n-C14:1, periplasm) | ATP [cytosol] + H2O [cytosol] + 1,2-ditetradec-7-enoyl-sn-glycerol 3-phosphate [cytosol] → ADP [cytosol] + H+ [cytosol] + Phosphate [cytosol] + 1,2-ditetradec-7-enoyl-sn-glycerol 3-phosphate [periplasm] | several | - | WP_073033497.1 | -
Phosphatidate transport via ABC system (n-C16:0, periplasm) | ATP [cytosol] + H2O [cytosol] + 1,2-dihexadecanoyl-sn-glycerol 3-phosphate [cytosol] → ADP [cytosol] + H+ [cytosol] + Phosphate [cytosol] + 1,2-dihexadecanoyl-sn-glycerol 3-phosphate [periplasm] | several | - | WP_073033497.1 | -
Phosphatidate transport via ABC system (n-C16:1, periplasm) | ATP [cytosol] + H2O [cytosol] + 1,2-dihexadec-9-enoyl-sn-glycerol 3-phosphate [cytosol] → ADP [cytosol] + H+ [cytosol] + Phosphate [cytosol] + 1,2-dihexadec-9-enoyl-sn-glycerol 3-phosphate [periplasm] | several | - | WP_073033497.1 | -
Phosphatidate transport via ABC system (n-C18:0, periplasm) | ATP [cytosol] + H2O [cytosol] + 1,2-dioctadecanoyl-sn-glycerol 3-phosphate [cytosol] → ADP [cytosol] + H+ [cytosol] + Phosphate [cytosol] + 1,2-dioctadecanoyl-sn-glycerol 3-phosphate [periplasm] | several | - | WP_073033497.1 | -
Phosphatidate transport via ABC system (n-C18:1, periplasm) | ATP [cytosol] + H2O [cytosol] + 1,2-dioctadec-11-enoyl-sn-glycerol 3-phosphate [cytosol] → ADP [cytosol] + H+ [cytosol] + Phosphate [cytosol] + 1,2-dioctadec-11-enoyl-sn-glycerol 3-phosphate [periplasm] | several | - | WP_073033497.1 | -
Phosphatidylethanolamine transport via ABC system (n-C12:0, periplasm) | ATP [cytosol] + H2O [cytosol] + Phosphatidylethanolamine (didodecanoyl, n-C12:0) [cytosol] → ADP [cytosol] + H+ [cytosol] + Phosphate [cytosol] + Phosphatidylethanolamine (didodecanoyl, n-C12:0) [periplasm] | several | - | WP_073033497.1 or WP_073033893.1 | -
Phosphatidylethanolamine transport via ABC system (n-C14:0, periplasm) | ATP [cytosol] + H2O [cytosol] + Phosphatidylethanolamine (ditetradecanoyl, n-C14:0) [cytosol] → ADP [cytosol] + H+ [cytosol] + Phosphate [cytosol] + Phosphatidylethanolamine (ditetradecanoyl, n-C14:0) [periplasm] | several | - | WP_073033497.1 | -
Phosphatidylethanolamine transport via ABC system (n-C14:1, periplasm) | ATP [cytosol] + H2O [cytosol] + Phosphatidylethanolamine (ditetradec-7-enoyl, n-C14:1) [cytosol] → ADP [cytosol] + H+ [cytosol] + Phosphate [cytosol] + Phosphatidylethanolamine (ditetradec-7-enoyl, n-C14:1) [periplasm] | several | - | WP_073033497.1 | -
Phosphatidylethanolamine transport via ABC system (n-C16:0, periplasm) | ATP [cytosol] + H2O [cytosol] + Phosphatidylethanolamine (dihexadecanoyl, n-C16:0) [cytosol] → ADP [cytosol] + H+ [cytosol] + Phosphate [cytosol] + Phosphatidylethanolamine (dihexadecanoyl, n-C16:0) [periplasm] | several | - | WP_073033497.1 or WP_073033893.1 | -
Phosphatidylethanolamine transport via ABC system (n-C16:1, periplasm) | ATP [cytosol] + H2O [cytosol] + Phosphatidylethanolamine (dihexadec-9enoyl, n-C16:1) [cytosol] → ADP [cytosol] + H+ [cytosol] + Phosphate [cytosol] + Phosphatidylethanolamine (dihexadec-9enoyl, n-C16:1) [periplasm] | several | - | WP_073033497.1 or WP_073033893.1 | -
Phosphatidylethanolamine transport via ABC system (n-C18:0, periplasm) | ATP [cytosol] + H2O [cytosol] + Phosphatidylethanolamine (dioctadecanoyl, n-C18:0) [cytosol] → ADP [cytosol] + H+ [cytosol] + Phosphate [cytosol] + Phosphatidylethanolamine (dioctadecanoyl, n-C18:0) [periplasm] | several | - | WP_073033497.1 or WP_073033893.1 | -
Phosphatidylethanolamine transport via ABC system (n-C18:1, periplasm) | ATP [cytosol] + H2O [cytosol] + Phosphatidylethanolamine (dioctadec-11-enoyl, n-C18:1) [cytosol] → ADP [cytosol] + H+ [cytosol] + Phosphate [cytosol] + Phosphatidylethanolamine (dioctadec-11-enoyl, n-C18:1) [periplasm] | several | - | WP_073033497.1 or WP_073033893.1 | -
Phosphatidylglycerol transport via ABC system (n-C12:0, periplasm) | ATP [cytosol] + H2O [cytosol] + Phosphatidylglycerol (didodecanoyl, n-C12:0) [cytosol] → ADP [cytosol] + H+ [cytosol] + Phosphate [cytosol] + Phosphatidylglycerol (didodecanoyl, n-C12:0) [periplasm] | several | - | WP_073033497.1 | -
Phosphatidylglycerol transport via ABC system (n-C14:0, periplasm) | ATP [cytosol] + H2O [cytosol] + Phosphatidylglycerol (ditetradecanoyl, n-C14:0) [cytosol] → ADP [cytosol] + H+ [cytosol] + Phosphate [cytosol] + Phosphatidylglycerol (ditetradecanoyl, n-C14:0) [periplasm] | several | - | WP_073033497.1 | -
Phosphatidylglycerol transport via ABC system (n-C14:1, periplasm) | ATP [cytosol] + H2O [cytosol] + Phosphatidylglycerol (ditetradec-7-enoyl, n-C14:1) [cytosol] → ADP [cytosol] + H+ [cytosol] + Phosphate [cytosol] + Phosphatidylglycerol (ditetradec-7-enoyl, n-C14:1) [periplasm] | several | - | WP_073033497.1 | -
Phosphatidylglycerol transport via ABC system (n-C16:0, periplasm) | ATP [cytosol] + H2O [cytosol] + Phosphatidylglycerol (dihexadecanoyl, n-C16:0) [cytosol] → ADP [cytosol] + H+ [cytosol] + Phosphate [cytosol] + Phosphatidylglycerol (dihexadecanoyl, n-C16:0) [periplasm] | several | - | WP_073033497.1 | -
Phosphatidylglycerol transport via ABC system (n-C16:1, periplasm) | ATP [cytosol] + H2O [cytosol] + Phosphatidylglycerol (dihexadec-9-enoyl, n-C16:1) [cytosol] → ADP [cytosol] + H+ [cytosol] + Phosphate [cytosol] + Phosphatidylglycerol (dihexadec-9-enoyl, n-C16:1) [periplasm] | several | - | WP_073033497.1 | -
Phosphatidylglycerol transport via ABC system (n-C18:0, periplasm) | ATP [cytosol] + H2O [cytosol] + Phosphatidylglycerol (dioctadecanoyl, n-C18:0) [cytosol] → ADP [cytosol] + H+ [cytosol] + Phosphate [cytosol] + Phosphatidylglycerol (dioctadecanoyl, n-C18:0) [periplasm] | several | - | WP_073033497.1 | -
Phosphatidylglycerol transport via ABC system (n-C18:1, periplasm) | ATP [cytosol] + H2O [cytosol] + Phosphatidylglycerol (dioctadec-11-enoyl, n-C18:1) [cytosol] → ADP [cytosol] + H+ [cytosol] + Phosphate [cytosol] + Phosphatidylglycerol (dioctadec-11-enoyl, n-C18:1) [periplasm] | several | - | WP_073033497.1 | -
Phosphatidylglycerophosphate transport via ABC system (n-C12:0, periplasm) | ATP [cytosol] + H2O [cytosol] + Phosphatidylglycerophosphate (didodecanoyl, n-C12:0) [cytosol] → ADP [cytosol] + H+ [cytosol] + Phosphate [cytosol] + Phosphatidylglycerophosphate (didodecanoyl, n-C12:0) [periplasm] | several | - | WP_073033497.1 or WP_073033893.1 | -
Phosphatidylglycerophosphate transport via ABC system (n-C14:0, periplasm) | ATP [cytosol] + H2O [cytosol] + Phosphatidylglycerophosphate (ditetradecanoyl, n-C14:0) [cytosol] → ADP [cytosol] + H+ [cytosol] + Phosphate [cytosol] + Phosphatidylglycerophosphate (ditetradecanoyl, n-C14:0) [periplasm] | several | - | WP_073033497.1 | -
Phosphatidylglycerophosphate transport via ABC system (n-C14:1, periplasm) | ATP [cytosol] + H2O [cytosol] + Phosphatidylglycerophosphate (ditetradec-7-enoyl, n-C14:1) [cytosol] → ADP [cytosol] + H+ [cytosol] + Phosphate [cytosol] + Phosphatidylglycerophosphate (ditetradec-7-enoyl, n-C14:1) [periplasm] | several | - | WP_073033497.1 | -
Phosphatidylglycerophosphate transport via ABC system (n-C16:0, periplasm) | ATP [cytosol] + H2O [cytosol] + Phosphatidylglycerophosphate (dihexadecanoyl, n-C16:0) [cytosol] → ADP [cytosol] + H+ [cytosol] + Phosphate [cytosol] + Phosphatidylglycerophosphate (dihexadecanoyl, n-C16:0) [periplasm] | several | - | WP_073033497.1 or WP_073033893.1 | -
Phosphatidylglycerophosphate transport via ABC system (n-C16:1, periplasm) | ATP [cytosol] + H2O [cytosol] + Phosphatidylglycerophosphate (dihexadec-9-enoyl, n-C16:1) [cytosol] → ADP [cytosol] + H+ [cytosol] + Phosphate [cytosol] + Phosphatidylglycerophosphate (dihexadec-9-enoyl, n-C16:1) [periplasm] | several | - | WP_073033497.1 or WP_073033893.1 | -
Phosphatidylglycerophosphate transport via ABC system (n-C18:0, periplasm) | ATP [cytosol] + H2O [cytosol] + Phosphatidylglycerophosphate (dioctadecanoyl, n-C18:0) [cytosol] → ADP [cytosol] + H+ [cytosol] + Phosphate [cytosol] + Phosphatidylglycerophosphate (dioctadecanoyl, n-C18:0) [periplasm] | several | - | WP_073033497.1 or WP_073033893.1 | -
Phosphatidylglycerophosphate transport via ABC system (n-C18:1, periplasm) | ATP [cytosol] + H2O [cytosol] + Phosphatidylglycerophosphate (dioctadec-11-enoyl, n-C18:1) [cytosol] → ADP [cytosol] + H+ [cytosol] + Phosphate [cytosol] + Phosphatidylglycerophosphate (dioctadec-11-enoyl, n-C18:1) [periplasm] | several | - | WP_073033497.1 or WP_073033893.1 | -
H+/Propionate symporter (periplasm) | H+ [periplasm] + Propionate (n-C3:0) [periplasm] → H+ [cytosol] + Propionate (n-C3:0) [cytosol] | several | - | WP_073033089.1 | -
Na+/Propionate symporter (periplasm) | Sodium [periplasm] + Propionate (n-C3:0) [periplasm] → Sodium [cytosol] + Propionate (n-C3:0) [cytosol] | several | - | WP_073033089.1 | -
L-proline transport via ABC system (periplasm) | ATP [cytosol] + H2O [cytosol] + L-Proline [periplasm] → ADP [cytosol] + H+ [cytosol] + Phosphate [cytosol] + L-Proline [cytosol] | several | - | (WP_073034609.1 and WP_073034613.1) or (WP_073036173.1 and WP_073036175.1 and WP_073036177.1) or (WP_073035714.1 and WP_073035715.1 and WP_073035716.1 and WP_073035717.1) or (WP_073031470.1 and WP_073031472.1 and WP_073031480.1 and WP_073031483.1 and WP_073031486.1) | -
L-Prolinylglycine (Pro-Gly) transport via ABC system (periplasm) | ATP [cytosol] + H2O [cytosol] + L-Prolinylglycine [periplasm] → ADP [cytosol] + H+ [cytosol] + Phosphate [cytosol] + L-Prolinylglycine [cytosol] | several | - | (WP_073031329.1 and WP_073033636.1 and WP_073033637.1 and WP_073034749.1 and WP_073037694.1) or (WP_073031329.1 and WP_073033636.1 and WP_073033637.1 and WP_073037694.1 and WP_073037697.1) | -
Putrescine transport via ABC system (periplasm) | ATP [cytosol] + H2O [cytosol] + Putrescine [periplasm] → ADP [cytosol] + H+ [cytosol] + Phosphate [cytosol] + Putrescine [cytosol] | several | 3.6.3.31 | WP_073034974.1 or (WP_073032912.1 and WP_073034104.1 and WP_073034105.1 and WP_073036428.1) or (WP_073034971.1 and WP_073034972.1 and WP_073034973.1 and WP_073034974.1) or (WP_073034986.1 and WP_073034987.1 and WP_073034988.1 and WP_073034989.1) | -
Pyruvate reversible transport via proton symport (periplasm) | H+ [periplasm] + Pyruvate [periplasm] ⇌ H+ [cytosol] + Pyruvate [cytosol] | several | - | WP_073033089.1 | -
Pyruvate transport via sodium symport | Sodium [periplasm] + Pyruvate [periplasm] → Sodium [cytosol] + Pyruvate [cytosol] | several | - | WP_073033089.1 | -
D-ribose transport via ABC system (periplasm) | ATP [cytosol] + H2O [cytosol] + D-Ribose [periplasm] → ADP [cytosol] + H+ [cytosol] + Phosphate [cytosol] + D-Ribose [cytosol] | several | 3.6.3.17 | WP_073038156.1 | -
Salmochelin S4 transport via ABC system periplasm | ATP [cytosol] + H2O [cytosol] + Salmochelin-S4 [cytosol] → ADP [cytosol] + H+ [cytosol] + Phosphate [cytosol] + Salmochelin-S4 [periplasm] | several | - | WP_073033811.1 | -
Sulfite transport via ABC system (periplasm) | ATP [cytosol] + H2O [cytosol] + Sulfite [periplasm] → ADP [cytosol] + H+ [cytosol] + Phosphate [cytosol] + Sulfite [cytosol] | several | - | WP_073035789.1 and WP_073035791.1 and WP_073035793.1 and WP_084729209.1 | -
D Tartrate facilitated transport periplasm | D-tartrate [periplasm] ⇌ D-tartrate [cytosol] | several | - | - | -
Taurine transport via ABC system (periplasm) | ATP [cytosol] + H2O [cytosol] + Taurine [periplasm] → ADP [cytosol] + H+ [cytosol] + Phosphate [cytosol] + Taurine [cytosol] | several | 3.6.3.36 | (WP_073033111.1 and WP_073034939.1 and WP_073034940.1) or (WP_073034241.1 and WP_073034242.1 and WP_073034243.1) | -
L-threonine transport via ABC system (periplasm) | ATP [cytosol] + H2O [cytosol] + L-Threonine [periplasm] → ADP [cytosol] + H+ [cytosol] + Phosphate [cytosol] + L-Threonine [cytosol] | several | - | (WP_073032852.1 and WP_073033903.1 and WP_073036059.1 and WP_073036061.1 and WP_073038042.1) or (WP_073033382.1 and WP_073034460.1 and WP_073036058.1 and WP_073036059.1 and WP_073036060.1) | -
UHBZ1t LPAREN pp RPAREN | H+ [periplasm] + 4-Hydroxybenzoate [periplasm] ⇌ 4-Hydroxybenzoate [cytosol] + H+ [cytosol] | several | - | - | -
Urea transport via facilitate diffusion (periplasm) | Urea [periplasm] ⇌ Urea [cytosol] | several | - | - | -
Uridine transport in via proton symport (periplasm) | H+ [periplasm] + Uridine [periplasm] ⇌ H+ [cytosol] + Uridine [cytosol] | several | - | - | -
L-valine transport via ABC system (periplasm) | ATP [cytosol] + H2O [cytosol] + L-Valine [periplasm] → ADP [cytosol] + H+ [cytosol] + Phosphate [cytosol] + L-Valine [cytosol] | several | - | (WP_073035714.1 and WP_073035715.1 and WP_073035716.1 and WP_073035717.1) or (WP_073032852.1 and WP_073033903.1 and WP_073036059.1 and WP_073036061.1 and WP_073038042.1) or (WP_073033382.1 and WP_073034460.1 and WP_073036058.1 and WP_073036059.1 and WP_073036060.1) or (WP_073033901.1 and WP_073033903.1 and WP_073034892.1 and WP_073034895.1 and WP_084728911.1) or (WP_073033902.1 and WP_073033978.1 and WP_073034458.1 and WP_073036058.1 and WP_084729237.1) | -
L-arginine transport via ABC system (periplasm) | ATP [cytosol] + H2O [cytosol] + L-Arginine [periplasm] → ADP [cytosol] + L-Arginine [cytosol] + H+ [cytosol] + Phosphate [cytosol] | several | 3.6.3.21 | (WP_073033862.1 and WP_073034226.1) or (WP_073035714.1 and WP_073035715.1 and WP_073035716.1 and WP_073035717.1) | -
L-arginine transport out via proton antiport (cytoplasm to periplasm) | L-Arginine [cytosol] + H+ [periplasm] → H+ [cytosol] + L-Arginine [periplasm] | several | - | WP_073032642.1 | -
Arsenate reversible transport via symport (periplasm) | H+ [periplasm] + Arsenate [periplasm] ⇌ Arsenate [cytosol] + H+ [cytosol] | several | - | - | -
Arsenate transporter via sodium antiport (periplasm) | Arsenate [cytosol] + Sodium [periplasm] → Sodium [cytosol] + Arsenate [periplasm] | several | - | WP_073033671.1 | -
L-cysteine export via ABC system (cytoplasm to periplasm) | ATP [cytosol] + L-Cysteine [cytosol] + H2O [cytosol] → ADP [cytosol] + H+ [cytosol] + Phosphate [cytosol] + L-Cysteine [periplasm] | several | 3.6.3.21 | WP_073035923.1 and WP_073035925.1 | -
L-cysteine uptake via ABC system (periplasm) | ATP [cytosol] + H2O [cytosol] + L-Cysteine [periplasm] → ADP [cytosol] + L-Cysteine [cytosol] + H+ [cytosol] + Phosphate [cytosol] | several | 3.6.3.21 | WP_073034225.1 and WP_073034226.1 and WP_073034227.1 | -
L-cysteine export via facilitated transport | L-Cysteine [cytosol] → L-Cysteine [periplasm] | several | - | WP_073034354.1 | -
D-arabinose transport via proton symport (periplasm) | H+ [periplasm] + D Arabinose [periplasm] → H+ [cytosol] + D Arabinose [cytosol] | several | - | WP_073031546.1 | -
D-arabinose transport via proton antiport (periplasm) | H+ [periplasm] + D Arabinose [cytosol] → H+ [cytosol] + D Arabinose [periplasm] | several | - | - | -
Glutathione export via ABC system (cytoplasm to periplasm) | ATP [cytosol] + Reduced glutathione [cytosol] + H2O [cytosol] → ADP [cytosol] + H+ [cytosol] + Phosphate [cytosol] + Reduced glutathione [periplasm] | several | - | WP_073035923.1 and WP_073035925.1 | -
Reduced glutathione via ABC system (periplasm) | ATP [cytosol] + H2O [cytosol] + Reduced glutathione [periplasm] → ADP [cytosol] + Reduced glutathione [cytosol] + H+ [cytosol] + Phosphate [cytosol] | several | - | (WP_073033849.1 and WP_073033852.1 and WP_073037701.1 and WP_084728943.1) or (WP_073033852.1 and WP_073037699.1 and WP_073037701.1 and WP_084728943.1) | -
Indole transport via proton symport, irreversible (periplasm) | H+ [cytosol] + Indole [cytosol] → H+ [periplasm] + Indole [periplasm] | several | - | WP_073034263.1 or (WP_073034263.1 and WP_073034264.1) or (WP_073033300.1 and WP_073034263.1 and WP_073034264.1) | -
Indole transport via proton symport, reversible (periplasm) | H+ [periplasm] + Indole [periplasm] ⇌ H+ [cytosol] + Indole [cytosol] | several | - | - | -
L-lysine transport via ABC system (periplasm) | ATP [cytosol] + H2O [cytosol] + L-Lysine [periplasm] → ADP [cytosol] + H+ [cytosol] + L-Lysine [cytosol] + Phosphate [cytosol] | several | 3.6.3.21 | (WP_073033862.1 and WP_073034226.1) or (WP_073033860.1 and WP_073035165.1 and WP_073035166.1) | -
L-lysine transport out via proton antiport (cytoplasm to periplasm) | L-Lysine [cytosol] + H+ [periplasm] → H+ [cytosol] + L-Lysine [periplasm] | several | - | WP_073032642.1 or WP_073036102.1 | -
Spermidine transport via ABC system (periplasm) | ATP [cytosol] + H2O [cytosol] + Spermidine [periplasm] → ADP [cytosol] + H+ [cytosol] + Phosphate [cytosol] + Spermidine [cytosol] | several | 3.6.3.31 | (WP_073032912.1 and WP_073034104.1 and WP_073034105.1 and WP_073036428.1) or (WP_073034971.1 and WP_073034972.1 and WP_073034973.1 and WP_073034974.1) | -
Spermidine transport out via proton antiport (periplasm) | Spermidine [cytosol] + H+ [periplasm] → H+ [cytosol] + Spermidine [periplasm] | several | - | - | -

Subsystem: Transport, Inner Membrane